EMBL GEMs Neisseria canis ATCC 14687: Pentose phosphate pathway
Organism: Neisseria canis ATCC 14687
12 reactions and 10 genes.
The model file names no subsystems; reactions are grouped by the subsystem or pathway that their identifiers have in BiGG, VMH, KEGG or MetaCyc, so a group may be only a fragment of its pathway.

1. Glucose 6-phosphate dehydrogenase, EC 1.1.1.49
   D-Glucose 6-phosphate + Nicotinamide adenine dinucleotide phosphate <-> 6-phospho-D-glucono-1,5-lactone + H+ + Nicotinamide adenine dinucleotide phosphate - reduced  (cytosol)
   Genes: WP_085415387.1

2. 6-phosphogluconolactonase, EC 3.1.1.31
   6-phospho-D-glucono-1,5-lactone + H2O -> 6-Phospho-D-gluconate + H+  (cytosol)
   Genes: WP_085415386.1

3. 6-phosphogluconate dehydratase, EC 4.2.1.12
   6-Phospho-D-gluconate -> 2-Dehydro-3-deoxy-D-gluconate 6-phosphate + H2O  (cytosol)
   Genes: WP_085415388.1

4. 2-dehydro-3-deoxy-phosphogluconate aldolase, EC 4.1.2.55
   2-Dehydro-3-deoxy-D-gluconate 6-phosphate -> Glyceraldehyde 3-phosphate + Pyruvate  (cytosol)
   Genes: WP_085415389.1

5. Transaldolase, EC 2.2.1.2
   Glyceraldehyde 3-phosphate + Sedoheptulose 7-phosphate <-> D-Erythrose 4-phosphate + D-Fructose 6-phosphate  (cytosol)
   Genes: WP_085415360.1

6. Transketolase, EC 2.2.1.1
   D-Erythrose 4-phosphate + D-Xylulose 5-phosphate <-> D-Fructose 6-phosphate + Glyceraldehyde 3-phosphate  (cytosol)
   Genes: WP_085417372.1

7. Transketolase, EC 2.2.1.1
   Alpha-D-Ribose 5-phosphate + D-Xylulose 5-phosphate <-> Glyceraldehyde 3-phosphate + Sedoheptulose 7-phosphate  (cytosol)
   Genes: WP_085417372.1

8. Phosphogluconate dehydrogenase, EC 1.1.1.44
   6-Phospho-D-gluconate + Nicotinamide adenine dinucleotide phosphate -> CO2 + Nicotinamide adenine dinucleotide phosphate - reduced + D-Ribulose 5-phosphate  (cytosol)
   Genes: WP_085416922.1

9. Ribulose 5-phosphate 3-epimerase, EC 5.1.3.1
   D-Ribulose 5-phosphate <-> D-Xylulose 5-phosphate  (cytosol)
   Genes: WP_085417369.1

10. Ribose-5-phosphate isomerase, EC 5.3.1.6
   Alpha-D-Ribose 5-phosphate <-> D-Ribulose 5-phosphate  (cytosol)
   Genes: WP_085417342.1

11. Glucose 6 phosphate isomerase, EC 5.3.1.9
   D-Glucose 6-phosphate <-> Beta D glucose 6 phosphate  (cytosol)
   Genes: WP_085416866.1

12. Beta-D-Glucose-6-phosphate NADP+ 1-oxoreductase, EC 1.1.1.49
   Nicotinamide adenine dinucleotide phosphate + Beta D glucose 6 phosphate -> 6-phospho-D-glucono-1,5-lactone + H+ + Nicotinamide adenine dinucleotide phosphate - reduced  (cytosol)
   Genes: WP_085415387.1